Thiamine metabolism - Corynebacterium frankenforstense
KEGG pathway cfk00730
Organism: Corynebacterium frankenforstense (Prokaryotes > Bacteria > Actinomycetota > Corynebacterium)
Derived from the reference map by orthology, which does not show that the pathway is active here.
Class: Metabolism > Metabolism of cofactors and vitamins

[Thiamine salvage pathway, HMP/HET => TMP (module M00899, complete in this genome)]
1. 5-(2-Hydroxyethyl)-4-methylthiazole => 4-Methyl-5-(2-phosphooxyethyl)thiazole. ATP + 5-(2-Hydroxyethyl)-4-methylthiazole <=> ADP + 4-Methyl-5-(2-phosphooxyethyl)thiazole (R04448, EC 2.7.1.50). Catalysed by hydroxyethylthiazole kinase: CFRA_09580.
2. New starting compound: 4-Amino-5-hydroxymethyl-2-methylpyrimidine => 4-Amino-2-methyl-5-(phosphooxymethyl)pyrimidine. ATP + 4-Amino-5-hydroxymethyl-2-methylpyrimidine <=> ADP + 4-Amino-2-methyl-5-(phosphooxymethyl)pyrimidine (R03471, EC 2.7.1.49). Catalysed by hydroxymethylpyrimidine/phosphomethylpyrimidine kinase: CFRA_05985.
3. 4-Amino-2-methyl-5-(phosphooxymethyl)pyrimidine => 4-Amino-5-hydroxymethyl-2-methylpyrimidine diphosphate. ATP + 4-Amino-2-methyl-5-(phosphooxymethyl)pyrimidine <=> ADP + 4-Amino-5-hydroxymethyl-2-methylpyrimidine diphosphate (R04509, EC 2.7.4.7). Catalysed by hydroxymethylpyrimidine/phosphomethylpyrimidine kinase: CFRA_05985.
4. 4-Amino-5-hydroxymethyl-2-methylpyrimidine diphosphate + 4-Methyl-5-(2-phosphooxyethyl)thiazole => Thiamin monophosphate. 4-Amino-5-hydroxymethyl-2-methylpyrimidine diphosphate + 4-Methyl-5-(2-phosphooxyethyl)thiazole <=> Diphosphate + Thiamin monophosphate (R03223, EC 2.5.1.3). Catalysed by thiamine-phosphate pyrophosphorylase: CFRA_09575.

[Thiamine biosynthesis, prokaryotes, AIR (+ DXP/glycine) => TMP/TPP (module M00895, partly present)]
1. Sulfur-carrier protein => Adenylyl-[sulfur-carrier protein]. Reaction R07459. No gene is listed for this step.
2. Adenylyl-[sulfur-carrier protein] => Thiocarboxy-[sulfur-carrier protein]. Reaction R07461. No gene is listed for this step.
3. New starting compound: Glycine => Iminoglycine. Glycine + Oxygen <=> Iminoglycine + Hydrogen peroxide (R07463, EC 1.4.3.19). Catalysed by glycine oxidase: CFRA_07490.
4. 1-Deoxy-D-xylulose 5-phosphate + Iminoglycine + Thiocarboxy-[sulfur-carrier protein] => 2-[(2R,5Z)-2-Carboxy-4-methylthiazol-5(2H)-ylidene]ethyl phosphate. 1-Deoxy-D-xylulose 5-phosphate + Iminoglycine + Thiocarboxy-[sulfur-carrier protein] <=> 2-[(2R,5Z)-2-Carboxy-4-methylthiazol-5(2H)-ylidene]ethyl phosphate + Sulfur-carrier protein + 2 H2O (R10247, EC 2.8.1.10). Catalysed by thiazole synthase: CFRA_07500.
5. 2-[(2R,5Z)-2-Carboxy-4-methylthiazol-5(2H)-ylidene]ethyl phosphate => 2-(2-Carboxy-4-methylthiazol-5-yl)ethyl phosphate. Reaction R09977. No gene is listed for this step.
6. New starting compound: Aminoimidazole ribotide => 4-Amino-2-methyl-5-(phosphooxymethyl)pyrimidine. Reaction R03472. No gene is listed for this step.
7. 4-Amino-2-methyl-5-(phosphooxymethyl)pyrimidine => 4-Amino-5-hydroxymethyl-2-methylpyrimidine diphosphate. Reaction R04509 (CFRA_05985), as in step 3 of module M00899.
8. 4-Amino-5-hydroxymethyl-2-methylpyrimidine diphosphate + 2-(2-Carboxy-4-methylthiazol-5-yl)ethyl phosphate => Thiamin monophosphate. 4-Amino-5-hydroxymethyl-2-methylpyrimidine diphosphate + 2-(2-Carboxy-4-methylthiazol-5-yl)ethyl phosphate <=> Thiamin monophosphate + Diphosphate + CO2 (R10712, EC 2.5.1.3). Catalysed by thiamine-phosphate pyrophosphorylase: CFRA_09575.
9. Thiamin monophosphate => Thiamin diphosphate. ATP + Thiamin monophosphate <=> ADP + Thiamin diphosphate (R00617, EC 2.7.4.16). Catalysed by thiamine-monophosphate kinase: CFRA_06465.

[Further reactions]
  Thiamin monophosphate => Thiamine. Thiamin monophosphate + H2O <=> Thiamine + Orthophosphate (R02135, EC 3.1.3.1, 3.1.3.100). Catalysed by alkaline phosphatase: CFRA_07935; ribosome biogenesis GTPase / thiamine phosphate phosphatase: CFRA_03050.
  Thiamin diphosphate => Thiamin monophosphate. Thiamin diphosphate + H2O <=> Thiamin monophosphate + Orthophosphate (R00615, EC 3.6.1.-). Catalysed by ribosome biogenesis GTPase / thiamine phosphate phosphatase: CFRA_03050.
  Thiamin diphosphate => Thiamin triphosphate. Thiamin diphosphate + ADP <=> Thiamin triphosphate + AMP (R11319, EC 2.7.4.3). Catalysed by adenylate kinase: CFRA_02185.
  D-Glyceraldehyde 3-phosphate + Pyruvate => 1-Deoxy-D-xylulose 5-phosphate. Pyruvate + D-Glyceraldehyde 3-phosphate <=> 1-Deoxy-D-xylulose 5-phosphate + CO2 (R05636, EC 2.2.1.7). Catalysed by 1-deoxy-D-xylulose-5-phosphate synthase: CFRA_04970.
  [Enzyme]-cysteine + L-Cysteine => [Enzyme]-S-sulfanylcysteine. [Enzyme]-cysteine + L-Cysteine <=> [Enzyme]-S-sulfanylcysteine + L-Alanine (R07460, EC 2.8.1.7). Catalysed by cysteine desulfurase: CFRA_06835.

[Compounds on the reference map, across all species]
NAD+; Pyridoxal phosphate; Pyruvate; Glycine; Thiamin diphosphate; L-Tyrosine; L-Cysteine; D-Glyceraldehyde 3-phosphate; Thiamine; Thiamin monophosphate; 4-Amino-5-hydroxymethyl-2-methylpyrimidine; Thiamine acetic acid; Thiamin triphosphate; Aminoimidazole ribotide; 5-(2-Hydroxyethyl)-4-methylthiazole; 4-Methyl-5-(2-phosphooxyethyl)thiazole; 4-Amino-2-methyl-5-(phosphooxymethyl)pyrimidine; 4-Amino-5-hydroxymethyl-2-methylpyrimidine diphosphate; Thiamine aldehyde; 1-Deoxy-D-xylulose 5-phosphate; Iminoglycine; Sulfur-carrier protein; [Enzyme]-cysteine; [Enzyme]-S-sulfanylcysteine; Adenylyl-[sulfur-carrier protein]; Thiocarboxy-[sulfur-carrier protein]; N-Formyl-4-amino-5-aminomethyl-2-methylpyrimidine; 2-[(2R,5Z)-2-Carboxy-4-methylthiazol-5(2H)-ylidene]ethyl phosphate; 2-(2-Carboxy-4-methylthiazol-5-yl)ethyl phosphate; 4-Amino-5-aminomethyl-2-methylpyrimidine; ADP-5-ethyl-4-methylthiazole-2-carboxylate

[Modules complete in this genome]
  Thiamine salvage pathway, HMP/HET => TMP (M00899)

[Related pathways]
  Glycolysis / Gluconeogenesis; Purine metabolism; Glycine, serine and threonine metabolism; Cysteine and methionine metabolism; Phenylalanine, tyrosine and tryptophan biosynthesis; Vitamin B6 metabolism
